Pathway: Biosynthesis of various plant secondary metabolites - Sphaerotilus sulfidivorans
KEGG pathway snn00999
Organism: Sphaerotilus sulfidivorans (Prokaryotes > Bacteria > Betaproteobacteria > Sphaerotilus)
Genes are placed on KEGG's reference pathway by orthology. The organism may not use every step.
Class: Metabolism > Biosynthesis of other secondary metabolites

[Reactions]
L-Methionine => S-Adenosyl-L-methionine. Orthophosphate + Diphosphate + S-Adenosyl-L-methionine <=> ATP + L-Methionine + H2O (R00177, EC 2.5.1.6). Catalysed by S-adenosylmethionine synthetase: EWH46_17335.
3-Dehydroshikimate => 3,5-Dehydroshikimate. 3-Dehydroshikimate + NADP+ <=> 3,5-Dehydroshikimate + NADPH + H+ (R12885, EC 1.1.1.25). Catalysed by shikimate dehydrogenase: EWH46_01420.
